Organism: Petunia axillaris
Source: MapMan bin assignment (PLAZA 5.0)

Factor (2):
Peaxi162Scf00595g00424 Peaxi162Scf00750g00034

Factor (1):
Peaxi162Scf00357g00429

Factor (1):
Peaxi162Scf00074g02033

Factor (1):
Peaxi162Scf00081g02227

Factor (1):
Peaxi162Scf00995g00325

MapMan bin: RNA biosynthesis > RNA polymerase II-dependent transcription > RNA polymerase-II assembly and nuclear import
Identifier: 15.3.1
Parent bin: RNA biosynthesis > RNA polymerase II-dependent transcription
Child terms with annotated genes: RNA biosynthesis > RNA polymerase II-dependent transcription > RNA polymerase-II assembly and nuclear import > assembly factor (RPAP3) (2); RNA biosynthesis > RNA polymerase II-dependent transcription > RNA polymerase-II assembly and nuclear import > nuclear import factor (RIMA) (1); RNA biosynthesis > RNA polymerase II-dependent transcription > RNA polymerase-II assembly and nuclear import > nuclear import factor (GPN1/QQT2) (1); RNA biosynthesis > RNA polymerase II-dependent transcription > RNA polymerase-II assembly and nuclear import > nuclear import factor (GPN2/QQT1) (1); RNA biosynthesis > RNA polymerase II-dependent transcription > RNA polymerase-II assembly and nuclear import > nuclear import factor (GPN3) (1)
